Organism: Cardamine hirsuta
Source: MapMan bin assignment (PLAZA 5.0)

Lactoyl-glutathione lyase (3):
CARHR059760 CARHR007920 CARHR012160

Hydroxy-acyl-glutathione hydrolase (4):
CARHR085420 CARHR138520 CARHR005630 CARHR124980

Glutathione-independent glyoxalase (1):
CARHR076720

D-lactate dehydrogenase (1):
CARHR206620

MapMan bin: Cellular respiration > glycolysis > methylglyoxal degradation
Identifier: 2.1.2
Parent bin: Cellular respiration > glycolysis
Child terms with annotated genes: Cellular respiration > glycolysis > methylglyoxal degradation > lactoyl-glutathione lyase (GLX1) (3); Cellular respiration > glycolysis > methylglyoxal degradation > hydroxy-acyl-glutathione hydrolase (GLX2) (4); Cellular respiration > glycolysis > methylglyoxal degradation > glutathione-independent glyoxalase (GLY-III) (1); Cellular respiration > glycolysis > methylglyoxal degradation > D-lactate dehydrogenase (1)
